UDP-alpha-D-glucuronate biosynthesis in Vibrio algicola

Class: Nucleotide-sugar biosynthesis. Proteins placed by automatic annotation (unreviewed entries).

Sub-pathway: UDP-alpha-D-glucuronate from UDP-alpha-D-glucose
Step 1 of 1: UDP-glucose 6-dehydrogenase (EC 1.1.1.22). Genes: GFB47_01390 (A0A5Q0TAM8)
  UDP-alpha-D-glucose + 2 NAD(+) + H2O = UDP-alpha-D-glucuronate + 2 NADH + 3 H(+) [RHEA:23596]
